# Mannose type O-glycan biosynthesis - Blastococcus saxobsidens
KEGG pathway bsd00515
Organism: Blastococcus saxobsidens (Prokaryotes > Bacteria > Actinomycetota > Blastococcus)
The steps and any description are KEGG's general ones. This genome's genes are matched to them by orthology.
Class: Metabolism > Glycan biosynthesis and metabolism

Biosynthesis of mammalian O-mannosyl glycans is initiated by the transfer of mannose from mannose-P-Dol to serine or threonine residue, followed by extensions with N-acetylglucosamine (GlcNAc) and galactose (Gal) to generate core M1, M2 and M3 glycans. Core M1 and M2 glycans can then be further attached by fucose residues, sialic acid terminals and sulfatded glucuroinc acid terminals. Core M3 glycan is involved in the synthesis of alpha-dystroglycan, a heavily glycosylated protein found in muscle and brain tissues. Core M3 glycan contains a tandem repeat of ribitol 5-phosphate (Rbo5P) and -alpha3-GlcA-beta3-Xyl- repeating structures. Defects of genes encoding core glycans and modified core M3 glycans are associated with various congenital diseases, such as muscular dystrophies caused by reduced O-mannosylation of alpha-dystroglycan in skeletal muscles.

Reactions:
- Dolichyl phosphate D-mannose + [Protein]-L-serine => (Man)1 (Ser/Thr)1. Dolichyl phosphate D-mannose + [Protein]-L-serine <=> Dolichyl phosphate + G13027 (R07620, EC 2.4.1.109). Catalysed by dolichyl-phosphate-mannose-protein mannosyltransferase: BLASA_0746, BLASA_4847.
